Solute transport > carrier-mediated transport > MOP superfamily > MATE family > metabolite transporter (EDS5)
Salvia bowleyana, MapMan bin assignment (PLAZA 5.0)

Identifier: 24.2.4.1.2
Parent bin: Solute transport > carrier-mediated transport > MOP superfamily > MATE family

Genes assigned to this bin (1):
- SalBow6G5861
